Organism: Coccomyxa subellipsoidea C-169
Source: CsubellipsoideaCyc 1.0 (computationally predicted pathway/genome database)

Reaction steps:
1. a tetrahydrofolate + n H2O => tetrahydropteroyl mono-L-glutamate + n L-glutamate (EC 3.4.19.9)
   enzyme: Folatepolyglutamate(n), encoded by 64380, 31205, 54091; evidence: computational
   follows step 2
2. a folylpolyglutamate(n) + L-glutamate + ATP => a folylpolyglutamate(n) + phosphate + ADP (EC 6.3.2.17)
   enzyme: Tetrahydrofolate synthase, encoded by 43769; evidence: computational

Genes (4): 64380, 31205, 54091, 43769

This is the pathway folate polyglutamylation II

Identifier: PWY-2161B-PMN
Pathway class: Folate Biosynthesis
Linked pathways: tetrahydrofolate biosynthesis II
Evidence: computational

Summary:
Supporting evidence for this pathway in Coccomyxa subellipsoidea C-169: This pathway is on the list of Accept-If-Predicted Pathways, which includes pathways that are present widely throughout the plant kingdom. 

Summary from MetaCyc:
